(R)-mevalonate degradation in Oceanobacillus limi

Class: Metabolic intermediate metabolism. Proteins placed by automatic annotation (unreviewed entries).

Sub-pathway: (S)-3-hydroxy-3-methylglutaryl-CoA from (R)-mevalonate
Step 1 of 1: hydroxymethylglutaryl-CoA reductase (EC 1.1.1.88). Genes: SAMN05216389_1327 (A0A1I0HES9)
  (R)-mevalonate + 2 NAD(+) + CoA = (3S)-3-hydroxy-3-methylglutaryl-CoA + 2 NADH + 2 H(+) [RHEA:14833]
